Pathway: Monobactam biosynthesis - Metallumcola ferriviriculae
KEGG pathway dbc00261
Organism: Metallumcola ferriviriculae (Prokaryotes > Bacteria > Clostridia > Metallumcola)
Genes are placed on KEGG's reference pathway by orthology. The organism may not use every step.
Only part of this genome's gene assignments is listed here.
Class: Metabolism > Biosynthesis of other secondary metabolites

Monobactams are beta-lactam antibiotics containing a monocyclic beta-lactam nucleus, which is structurally different from penicillin and cephalosporin core structures with another fused ring. This diagram shows biosynthesis of nocardicin A, a naturally occurring monobactam, via the pentapeptide formed by condensation of L-4-hydroxyphenylglycine (L-pHPG), L-arginine and L-serine. Other naturally occurring monobactams are also shown but the biosynthetic pathway is not yet fully characterized. Sulfazecin and other 3-aminomonobactamic acid derivatives are derived from serine or threonine, and tabtoxinine-beta-lactam is a phytotoxin. Aztreonam, a synthetic monobactam originally isolated as SQ 26,180 from Chromobacterium violaceum, is the first clinically used monobactam.

Reactions
Sulfate => Adenylyl sulfate. ATP + Sulfate <=> Diphosphate + Adenylyl sulfate (R00529, EC 2.7.7.4). Catalysed by sulfate adenylyltransferase subunit 1: MFMK1_002771.
Pyruvate + L-Aspartate 4-semialdehyde => (2S,4S)-4-Hydroxy-2,3,4,5-tetrahydrodipicolinate. L-Aspartate 4-semialdehyde + Pyruvate <=> (2S,4S)-4-Hydroxy-2,3,4,5-tetrahydrodipicolinate + H2O (R10147, EC 4.3.3.7). Catalysed by 4-hydroxy-tetrahydrodipicolinate synthase: dapA (MFMK1_002155).
(2S,4S)-4-Hydroxy-2,3,4,5-tetrahydrodipicolinate => 2,3,4,5-Tetrahydrodipicolinate. 2,3,4,5-Tetrahydrodipicolinate + NAD+ + H2O <=> (2S,4S)-4-Hydroxy-2,3,4,5-tetrahydrodipicolinate + NADH + H+ (R04198, EC 1.17.1.8). Catalysed by 4-hydroxy-tetrahydrodipicolinate reductase: dapB (MFMK1_002150).
(2S,4S)-4-Hydroxy-2,3,4,5-tetrahydrodipicolinate => 2,3,4,5-Tetrahydrodipicolinate. 2,3,4,5-Tetrahydrodipicolinate + NADP+ + H2O <=> (2S,4S)-4-Hydroxy-2,3,4,5-tetrahydrodipicolinate + NADPH + H+ (R04199, EC 1.17.1.8). Catalysed by 4-hydroxy-tetrahydrodipicolinate reductase: dapB.
